One subsystem of AGORA2 Flaviflexus massiliensis SIT4, a genome-scale metabolic model of Flaviflexus massiliensis SIT4, version 2.01: 5 reactions and 9 genes.

reaction | equation | compartment | EC | gene rule | PMID
Acetoacetyl Coenzyme A:Acetate Coa-Transferase | Acetoacetate + ATP + CoA => Acetoacetyl-CoA + AMP + Diphosphate | cytosol | 6.2.1.16 | (BN1241_RS01485 or BN1241_RS09790 or BN1241_RS06395 or BN1241_RS02665 or BN1241_RS02000) and unknown gene | -
2-Oxobutanoate formate lyase | 2-Oxobutanoate + CoA => Formate + Propanoyl-CoA | cytosol | 2.3.1.54 | BN1241_RS04060 | -
Phosphate acetyltransferase | phosphate + Propanoyl-CoA => CoA + Propanoyl phosphate | cytosol | 2.3.1.8 | BN1241_RS02290 | -
Propionate kinase | ADP + Propanoyl phosphate <=> ATP + Propionate | cytosol | 2.7.2.1 | BN1241_RS02285 | -
Acetate Coenzyme A Ligase (ADP-Forming) | ATP + CoA + Propionate => ADP + phosphate + Propanoyl-CoA | cytosol | 6.2.1.13 | unknown gene and BN1241_RS11035 | -

Genes: BN1241_RS01485, BN1241_RS09790, BN1241_RS06395, BN1241_RS02665, BN1241_RS02000, BN1241_RS11035, BN1241_RS04060, BN1241_RS02285, BN1241_RS02290

Subsystem: Propanoate metabolism